Lipid IV(A) biosynthesis in Pontibacter lucknowensis

Class: Glycolipid biosynthesis. Proteins placed by automatic annotation (unreviewed entries).

Sub-pathway: lipid IV(A) from (3R)-3-hydroxytetradecanoyl-[acyl-carrier-protein] and UDP-N-acetyl-alpha-D-glucosamine
Step 2 of 6: UDP-3-O-acyl-N-acetylglucosamine deacetylase (EC 3.5.1.108); 3-hydroxyacyl-[acyl-carrier-protein] dehydratase (EC 4.2.1.59). Genes: fabZ (SAMN05421545_0072, A0A1N6T1K0)
  a UDP-3-O-[(3R)-3-hydroxyacyl]-N-acetyl-alpha-D-glucosamine + H2O = a UDP-3-O-[(3R)-3-hydroxyacyl]-alpha-D-glucosamine + acetate [RHEA:67816]
  a (3R)-hydroxyacyl-[ACP] = a (2E)-enoyl-[ACP] + H2O [RHEA:13097]
Step 6 of 6: tetraacyldisaccharide 4'-kinase (EC 2.7.1.130). Genes: lpxK (SAMN05421545_1916, A0A1N6X440)
  a lipid A disaccharide + ATP = a lipid IVA + ADP + H(+) [RHEA:67840]
